[NiFe] hydrogenase maturation in Gimesia aquarii

Class: Protein modification. Proteins placed by automatic annotation (unreviewed entries).

Member. Genes: hypF (V202x_41490, A0A517WZQ0)
  C-terminal L-cysteinyl-[HypE protein] + carbamoyl phosphate + ATP + H2O = C-terminal S-carboxamide-L-cysteinyl-[HypE protein] + AMP + phosphate + diphosphate + H(+) [RHEA:55636]
